Pentose phosphate pathway in Candidatus Regiella insecticola LSR1

Class: Carbohydrate degradation. Proteins placed by automatic annotation (unreviewed entries).

Sub-pathway: D-ribose 5-phosphate from D-ribulose 5-phosphate (non-oxidative stage)
Step 1 of 1: ribose-5-phosphate isomerase (EC 5.3.1.6). Genes: rpiA (REG_1491, E0WTW1)
  aldehydo-D-ribose 5-phosphate = D-ribulose 5-phosphate [RHEA:14657]

Sub-pathway: D-glyceraldehyde 3-phosphate and beta-D-fructose 6-phosphate from D-ribose 5-phosphate and D-xylulose 5-phosphate (non-oxidative stage)
Step 2 of 3: transaldolase (EC 2.2.1.2). Genes: talB (REG_0238, E0WQQ1)
  D-sedoheptulose 7-phosphate + D-glyceraldehyde 3-phosphate = D-erythrose 4-phosphate + beta-D-fructose 6-phosphate [RHEA:17053]

Sub-pathway: D-ribulose 5-phosphate from D-glucose 6-phosphate (oxidative stage)
Step 1 of 3: glucose-6-phosphate dehydrogenase (NADP(+)) (EC 1.1.1.49); glucose-6-phosphate dehydrogenase [NAD(P)(+)] (EC 1.1.1.363). Genes: zwf (REG_0287, E0WQU2)
  D-glucose 6-phosphate + NADP(+) = 6-phospho-D-glucono-1,5-lactone + NADPH + H(+) [RHEA:15841]
Step 2 of 3: 6-phosphogluconolactonase (EC 3.1.1.31). Genes: pgl (REG_0759, E0WS37)
  6-phospho-D-glucono-1,5-lactone + H2O = 6-phospho-D-gluconate + H(+) [RHEA:12556]
Step 3 of 3: phosphogluconate dehydrogenase (NADP(+)-dependent, decarboxylating) (EC 1.1.1.44). Genes: gnd (REG_1266, E0WTB0)
  6-phospho-D-gluconate + NADP(+) = D-ribulose 5-phosphate + CO2 + NADPH [RHEA:10116]
